Disease: lateral meningocele syndrome
Species: Mus musculus
Database: Rat Genome Database disease ontology annotations
Description: A syndrome characterized by facial anomalies, hyperextensibility, hypotonia, and meningocele-related neurologic dysfunction that has material basis in heterozygous mutation in the NOTCH3 gene on chromosome 19p13.12.
Identifier: DOID:0111343
Synonyms: Lehman syndrome; LMNS; LMS
Parent terms: is a autosomal dominant disease; is a meningocele; is a syndrome; is a Multiple Abnormalities
Evidence codes: ISO sequence orthology

Genes annotated directly (1):
- Notch3 (notch 3): ISO from CTD; ISO from OMIM; ISO from ClinVar PMID:15666314
